A KEGG organism pathway
Organism: Candidatus Tokpelaia hoelldoblerii (Prokaryotes > Bacteria > Alphaproteobacteria > Tokpelaia)
Projected from a reference pathway through KEGG orthologs, so not all of it need apply to this organism.

[Reactions]
* 2-Dehydropantoate <=> (R)-Pantoate. (R)-Pantoate + NADP+ <=> 2-Dehydropantoate + NADPH + H+ (R02472, EC 1.1.1.169). Catalysed by 2-dehydropantoate 2-reductase: apbA (BHV28_04140).
* D-4'-Phosphopantothenate => (R)-4'-Phosphopantothenoyl-L-cysteine. CTP + D-4'-Phosphopantothenate + L-Cysteine <=> CMP + Diphosphate + (R)-4'-Phosphopantothenoyl-L-cysteine (R04231, EC 6.3.2.5). Catalysed by phosphopantothenoylcysteine decarboxylase / phosphopantothenate---cysteine ligase: BHV28_01030.
* (R)-4'-Phosphopantothenoyl-L-cysteine => Pantetheine 4'-phosphate. (R)-4'-Phosphopantothenoyl-L-cysteine <=> Pantetheine 4'-phosphate + CO2 (R03269, EC 4.1.1.36). Catalysed by phosphopantothenoylcysteine decarboxylase / phosphopantothenate---cysteine ligase: BHV28_01030.
* Pantetheine 4'-phosphate <=> Dephospho-CoA. ATP + Pantetheine 4'-phosphate <=> Diphosphate + Dephospho-CoA (R03035, EC 2.7.7.3). Catalysed by pantetheine-phosphate adenylyltransferase: coaD (BHV28_08500).
* L-Valine <=> 3-Methyl-2-oxobutanoic acid. L-Valine + 2-Oxoglutarate <=> 3-Methyl-2-oxobutanoic acid + L-Glutamate (R01214, EC 2.6.1.42). Catalysed by branched-chain amino acid aminotransferase: BHV28_06080.
* Pantothenate => D-4'-Phosphopantothenate. ATP + Pantothenate <=> ADP + D-4'-Phosphopantothenate (R03018, EC 2.7.1.33). Catalysed by type I pantothenate kinase: coaA (BHV28_12300).
* 3-Aminopropanal => beta-Alanine. 3-Aminopropanal + NAD+ + H2O <=> beta-Alanine + NADH + H+ (R00904, EC 1.2.1.3). Catalysed by aldehyde dehydrogenase (NAD+): BHV28_04780.
* Pantetheine 4'-phosphate <=> Dephospho-CoA. Dephospho-CoA + H2O <=> Pantetheine 4'-phosphate + AMP (R03036, EC 3.6.1.9). Catalysed by nucleoside triphosphate diphosphatase: mazG (BHV28_09810).
* CoA + Apo-[acyl-carrier protein] => Acyl-carrier protein + Adenosine 3',5'-bisphosphate. CoA + Apo-[acyl-carrier protein] <=> Adenosine 3',5'-bisphosphate + Acyl-carrier protein (R01625, EC 2.7.8.7). Catalysed by holo-[acyl-carrier protein] synthase: acpS (BHV28_12510).
* Pyruvate => (S)-2-Acetolactate. (S)-2-Acetolactate + CO2 <=> 2 Pyruvate (R00226, EC 2.2.1.6). Catalysed by acetolactate synthase I/II/III large subunit: ilvB (BHV28_12840); acetolactate synthase I/III small subunit: ilvH (BHV28_12830).
* (S)-2-Acetolactate => (R)-2,3-Dihydroxy-3-methylbutanoate. (R)-2,3-Dihydroxy-3-methylbutanoate + NADP+ <=> (S)-2-Acetolactate + NADPH + H+ (R04439, EC 1.1.1.86). Catalysed by ketol-acid reductoisomerase: ilvC (BHV28_12740).
* (R)-2,3-Dihydroxy-3-methylbutanoate => 3-Methyl-2-oxobutanoic acid. (R)-2,3-Dihydroxy-3-methylbutanoate <=> 3-Methyl-2-oxobutanoic acid + H2O (R04441, EC 4.2.1.9). Catalysed by dihydroxy-acid dehydratase: ilvD (BHV28_15130).
* Pantetheine => Pantetheine 4'-phosphate. ATP + Pantetheine <=> ADP + Pantetheine 4'-phosphate (R02971, EC 2.7.1.33). Catalysed by type I pantothenate kinase: coaA.
* N-((R)-Pantothenoyl)-L-cysteine => (R)-4'-Phosphopantothenoyl-L-cysteine. ATP + N-((R)-Pantothenoyl)-L-cysteine <=> ADP + (R)-4'-Phosphopantothenoyl-L-cysteine (R04391, EC 2.7.1.33). Catalysed by type I pantothenate kinase: coaA.

The pathway described above: Pantothenate and CoA biosynthesis - Candidatus Tokpelaia hoelldoblerii
KEGG pathway thd00770
Class: Metabolism > Metabolism of cofactors and vitamins

[Modules complete in this genome]
* Valine/isoleucine biosynthesis, pyruvate => valine / 2-oxobutanoate => isoleucine (M00019)
